Organism: Entomoplasma ellychniae. Proteins placed by automatic annotation (unreviewed entries).

Sub-pathway: CoA from (R)-pantothenate
Step 1 of 5: pantothenate kinase (EC 2.7.1.33). Genes: coaX (EELLY_v1c00460, A0A8E2QVD6)
  (R)-pantothenate + ATP = (R)-4'-phosphopantothenate + ADP + H(+) [RHEA:16373]
Step 4 of 5: pantetheine-phosphate adenylyltransferase (EC 2.7.7.3). Genes: coaD (EELLY_v1c06900, A0A8E2QZ73)
  (R)-4'-phosphopantetheine + ATP + H(+) = 3'-dephospho-CoA + diphosphate [RHEA:19801]

Pathway: coenzyme A biosynthesis (cofactor biosynthesis) in Entomoplasma ellychniae.
